LOC107415546 targets
Ziziphus jujuba, PlantRegMap

Product: myb-related protein 306
Method: promoter motif matches that lie in conserved elements or pass the FunTFBS conservation filter

Targets with a functional binding site (FunTFBS) (56):
LOC107403859, LOC107403863, LOC107404396, LOC107404467, LOC107404468, LOC107404986, LOC107406593, LOC107407071, LOC107409360, LOC107410607, LOC107411224, LOC107411378, LOC107411586, LOC107412119, LOC107412277, LOC107412303, LOC107412393, LOC107412527, LOC107413407, LOC107413778, LOC107413861, LOC107414053, LOC107414073, LOC107414814, LOC107414961,
LOC107416070, LOC107416251, LOC107417017, LOC107417910, LOC107418407, LOC107419004, LOC107419049, LOC107419217, LOC107419682, LOC107420173, LOC107420791, LOC107423431, LOC107423642, LOC107424595, LOC107426551, LOC107426712, LOC107426801, LOC107427016, LOC107427018, LOC107427959, LOC107428384, LOC107428492, LOC107428555, LOC107429643, LOC107431058,
LOC107431100, LOC107431437, LOC107432027, LOC107433056, LOC107433793, LOC107434016

Targets with a motif in a conserved element (407):
LOC107403266, LOC107403424, LOC107403527, LOC107403617, LOC107403801, LOC107403808, LOC107403809, LOC107403979, LOC107403997, LOC107404135, LOC107404213, LOC107404341, LOC107404349, LOC107404484, LOC107404515, LOC107404626, LOC107404649, LOC107404764, LOC107404772, LOC107404837, LOC107405064, LOC107405086, LOC107405111, LOC107405112, LOC107405250,
LOC107405383, LOC107405618, LOC107405632, LOC107405648, LOC107405650, LOC107405662, LOC107405807, LOC107405835, LOC107405839, LOC107405905, LOC107406223, LOC107406264, LOC107406408, LOC107406430, LOC107406460, LOC107406499, LOC107406502, LOC107406546, LOC107406666, LOC107406724, LOC107406748, LOC107406804, LOC107406808, LOC107406837, LOC107406842,
LOC107406848, LOC107406865, LOC107406955, LOC107406963, LOC107407057, LOC107407062, LOC107407076, LOC107407081, LOC107407104, LOC107407116, LOC107407124, LOC107407186, LOC107407195, LOC107407341, LOC107407342, LOC107407426, LOC107407433, LOC107407437, LOC107407444, LOC107407453, LOC107407472, LOC107407528, LOC107407576, LOC107407605, LOC107407627,
LOC107407631, LOC107407647, LOC107407660, LOC107408254, LOC107409333, LOC107410235, LOC107410289, LOC107410299, LOC107410598, LOC107410599, LOC107410634, LOC107410677, LOC107410704, LOC107410709, LOC107410911, LOC107410932, LOC107410944, LOC107411061, LOC107411124, LOC107411351, LOC107411368, LOC107411419, LOC107411553, LOC107411638, LOC107411692,
LOC107411762, LOC107411810, LOC107411978, LOC107411992, LOC107412024, LOC107412106, LOC107412179, LOC107412190, LOC107412313, LOC107412470, LOC107412473, LOC107412901, LOC107412953, LOC107413030, LOC107413241, LOC107413376, LOC107413380, LOC107413410, LOC107413624, LOC107413634, LOC107413639, LOC107413652, LOC107413720, LOC107413759, LOC107413915,
LOC107413917, LOC107413935, LOC107413992, LOC107414001, LOC107414017, LOC107414075, LOC107414148, LOC107414174, LOC107414273, LOC107414365, LOC107414422, LOC107414540, LOC107414794, LOC107414849, LOC107414995, LOC107415044, LOC107415054, LOC107415068, LOC107415071, LOC107415121, LOC107415130, LOC107415131, LOC107415143, LOC107415147, LOC107415153,
LOC107415309, LOC107415348, LOC107415375, LOC107415548, LOC107415685, LOC107415710, LOC107415728, LOC107415758, LOC107415929, LOC107415950, LOC107416045, LOC107416098, LOC107416163, LOC107416187, LOC107416194, LOC107416293, LOC107416504, LOC107416521, LOC107416539, LOC107416554, LOC107416559, LOC107416662, LOC107416839, LOC107416853, LOC107417110,
LOC107417215, LOC107417303, LOC107417330, LOC107417359, LOC107417385, LOC107417519, LOC107417619, LOC107417621, LOC107417669, LOC107417739, LOC107417767, LOC107417816, LOC107417835, LOC107417836, LOC107417971, LOC107418112, LOC107418172, LOC107418234, LOC107418253, LOC107418277, LOC107418447, LOC107418541, LOC107418685, LOC107418703, LOC107419014,
LOC107419066, LOC107419193, LOC107419195, LOC107419228, LOC107419798, LOC107419813, LOC107419881, LOC107419992, LOC107420125, LOC107420129, LOC107420133, LOC107420156, LOC107420273, LOC107420332, LOC107420414, LOC107420484, LOC107420489, LOC107420499, LOC107420633, LOC107420637, LOC107420725, LOC107420757, LOC107420795, LOC107420849, LOC107420888,
LOC107420895, LOC107420925, LOC107420929, LOC107420931, LOC107421178, LOC107421231, LOC107421274, LOC107421353, LOC107421391, LOC107421472, LOC107421684, LOC107421700, LOC107421705, LOC107421732, LOC107421796, LOC107422191, LOC107422210, LOC107422361, LOC107422365, LOC107422366, LOC107422368, LOC107422410, LOC107422508, LOC107422616, LOC107422709,
LOC107422864, LOC107422912, LOC107422986, LOC107423062, LOC107423231, LOC107423233, LOC107423291, LOC107423292, LOC107423296, LOC107423306, LOC107423422, LOC107423518, LOC107423522, LOC107423566, LOC107423651, LOC107423681, LOC107423733, LOC107423762, LOC107423860, LOC107423899, LOC107423923, LOC107424009, LOC107424087, LOC107424379, LOC107424539,
LOC107424749, LOC107424791, LOC107424887, LOC107425012, LOC107425203, LOC107425266, LOC107425289, LOC107425471, LOC107425497, LOC107425527, LOC107425633, LOC107425818, LOC107426196, LOC107426206, LOC107426267, LOC107426297, LOC107426488, LOC107426531, LOC107426543, LOC107426571, LOC107426624, LOC107426778, LOC107426938, LOC107427086, LOC107427093,
LOC107427173, LOC107427206, LOC107427332, LOC107427404, LOC107427451, LOC107427540, LOC107427560, LOC107427583, LOC107427626, LOC107427665, LOC107427840, LOC107427848, LOC107428059, LOC107428167, LOC107428172, LOC107428211, LOC107428229, LOC107428317, LOC107428320, LOC107428395, LOC107428397, LOC107428420, LOC107428433, LOC107428485, LOC107429162,
LOC107429192, LOC107429220, LOC107429462, LOC107429521, LOC107429567, LOC107429602, LOC107429603, LOC107429604, LOC107429647, LOC107429657, LOC107429717, LOC107429787, LOC107429914, LOC107430293, LOC107430299, LOC107430322, LOC107430590, LOC107430657, LOC107430836, LOC107430864, LOC107430884, LOC107430929, LOC107430946, LOC107430998, LOC107431013,
LOC107431289, LOC107431311, LOC107431467, LOC107431559, LOC107431609, LOC107431675, LOC107431721, LOC107431769, LOC107431821, LOC107431855, LOC107431886, LOC107431919, LOC107432098, LOC107432248, LOC107432479, LOC107432496, LOC107432572, LOC107432878, LOC107432893, LOC107433123, LOC107433235, LOC107433249, LOC107433516, LOC107433571, LOC107433600,
LOC107433631, LOC107433653, LOC107433863, LOC107433915, LOC107434002, LOC107434026, LOC107434057, LOC107434237, LOC107434441, LOC107434536, LOC107434568, LOC107434616, LOC107434623, LOC107434634, LOC107434780, LOC107434958, LOC107434985, LOC107435085, LOC107435088, LOC107435098, LOC107435164, LOC107435243, LOC107435324, LOC107435342, LOC107435381,
LOC107435537, LOC107435606, LOC107435763, LOC107435798, LOC107435830, TRNAD-GUC, TRNAM-CAU
